Peptide metabolism in Acinetobacter radioresistens WC A 157
Subsystem of AGORA2 Acinetobacter radioresistens WC A 157, a genome-scale metabolic model of Acinetobacter radioresistens WC A 157, version 2.01. It holds 18 reactions and 5 genes.

reaction | equation | compartment | EC | gene rule | PMID
Hydrolysis of L-alanyl-L-aspartate | L-alanyl-L-aspartate + H2O <-> L-alanine + L-aspartate | cytosol | 3.4.11.23 | (map [WP_005405579.1] or ACINWCA157_RS00910 or ACINWCA157_RS10670) or ACINWCA157_RS03640 or ACINWCA157_RS07180 | -
Hydrolysis of L-alanyl-L-glutamine | L-alanyl-L-glutamine + H2O <-> L-alanine + L-glutamine | cytosol | 3.4.11.23 | (map [WP_005405579.1] or ACINWCA157_RS10670 or ACINWCA157_RS00910) or ACINWCA157_RS03640 or ACINWCA157_RS07180 | -
Hydrolysis of L-alanyl-L-glutamate | L-alanyl-L-glutamate + H2O <-> L-alanine + L-glutamate | cytosol | 3.4.11.23 | (ACINWCA157_RS10670 or ACINWCA157_RS00910 or map [WP_005405579.1]) or ACINWCA157_RS03640 or ACINWCA157_RS07180 | -
Hydrolysis of L-alanylglycine | L-alanylglycine + H2O <-> L-alanine + Glycine | cytosol | 3.4.11.23 | (ACINWCA157_RS10670 or ACINWCA157_RS00910 or map [WP_005405579.1]) or ACINWCA157_RS03640 or ACINWCA157_RS07180 | -
Hydrolysis of L-alanyl-L-histidine | L-alanyl-L-histidine + H2O <-> L-alanine + L-histidine | cytosol | 3.4.11.23 | (map [WP_005405579.1] or ACINWCA157_RS10670 or ACINWCA157_RS00910) or ACINWCA157_RS03640 or ACINWCA157_RS07180 | -
Hydrolysis of L-alanyl-L-leucine | L-alanyl-L-leucine + H2O <-> L-alanine + L-leucine | cytosol | 3.4.11.23 | (ACINWCA157_RS00910 or ACINWCA157_RS10670 or map [WP_005405579.1]) or ACINWCA157_RS03640 or ACINWCA157_RS07180 | -
Hydrolysis of L-alanyl-L-threonine | L-alanyl-L-threonine + H2O <-> L-alanine + L-threonine | cytosol | 3.4.11.23 | (ACINWCA157_RS10670 or ACINWCA157_RS00910 or map [WP_005405579.1]) or ACINWCA157_RS03640 or ACINWCA157_RS07180 | -
Hydrolysis of L-methionyl-L-alanine | H2O + L-methionyl-L-alanine <-> L-alanine + L-methionine | cytosol | 3.4.11.23 | (ACINWCA157_RS10670 or ACINWCA157_RS00910 or map [WP_005405579.1]) or ACINWCA157_RS03640 or ACINWCA157_RS07180 | -
Hydrolysis of Glycyl-L-methionine | Glycyl-L-methionine + H2O <-> Glycine + L-methionine | cytosol | 3.4.11.23 | (ACINWCA157_RS00910 or ACINWCA157_RS10670 or map [WP_005405579.1]) or ACINWCA157_RS03640 or ACINWCA157_RS07180 | -
Hydrolysis of Glycyl-L-asparagine | Glycyl-L-asparagine + H2O <-> L-asparagine + Glycine | cytosol | 3.4.11.23 | (ACINWCA157_RS10670 or ACINWCA157_RS00910 or map [WP_005405579.1]) or ACINWCA157_RS03640 or ACINWCA157_RS07180 | -
Hydrolysis of Glycyl-L-aspartate | Glycyl-L-aspartate + H2O <-> L-aspartate + Glycine | cytosol | 3.4.11.23 | (ACINWCA157_RS10670 or ACINWCA157_RS00910 or map [WP_005405579.1]) or ACINWCA157_RS03640 or ACINWCA157_RS07180 | -
Hydrolysis of Glycyl-L-glutamine | Glycyl-L-glutamine + H2O <-> L-glutamine + Glycine | cytosol | 3.4.11.23 | (map [WP_005405579.1] or ACINWCA157_RS10670 or ACINWCA157_RS00910) or ACINWCA157_RS03640 or ACINWCA157_RS07180 | -
Hydrolysis of Glycyl-L-glutamate | Glycyl-L-glutamate + H2O <-> L-glutamate + Glycine | cytosol | 3.4.11.23 | (ACINWCA157_RS00910 or ACINWCA157_RS10670 or map [WP_005405579.1]) or ACINWCA157_RS03640 or ACINWCA157_RS07180 | -
Hydrolysis of Glycylleucine | Glycylleucine + H2O <-> Glycine + L-leucine | cytosol | 3.4.11.2 | (ACINWCA157_RS10670 or ACINWCA157_RS00910 or map [WP_005405579.1]) or ACINWCA157_RS03640 or ACINWCA157_RS07180 | -
Hydrolysis of Glycylphenylalanine | Glycylphenylalanine + H2O <-> Glycine + L-phenylalanine | cytosol | 3.4.11.2 | (map [WP_005405579.1] or ACINWCA157_RS00910 or ACINWCA157_RS10670) or ACINWCA157_RS03640 or ACINWCA157_RS07180 | -
Hydrolysis of Prolylglycine | Glycylproline + H2O <-> Glycine + L-proline | cytosol | 3.4.13.18 | (map [WP_005405579.1] or ACINWCA157_RS10670 or ACINWCA157_RS00910) or ACINWCA157_RS03640 or ACINWCA157_RS07180 | -
Hydrolysis of Glycyl-L-tyrosine | Glycyl-L-tyrosine + H2O <-> Glycine + L-tyrosine | cytosol | 3.4.11.23 | (ACINWCA157_RS00910 or ACINWCA157_RS10670 or map [WP_005405579.1]) or ACINWCA157_RS03640 or ACINWCA157_RS07180 | -
Gly-Cys aminopeptidase | Gly-Cys + H2O -> L-cysteine + Glycine | cytosol | - | (ACINWCA157_RS00910 or ACINWCA157_RS10670 or map [WP_005405579.1]) or ACINWCA157_RS03640 or ACINWCA157_RS07180 | -